# Sesquiterpenoid and triterpenoid biosynthesis - Nocardia huaxiensis
KEGG pathway nhu00909
Organism: Nocardia huaxiensis (Prokaryotes > Bacteria > Actinomycetota > Nocardia)
Projected from a reference pathway through KEGG orthologs, so not all of it need apply to this organism.
Class: Metabolism > Metabolism of terpenoids and polyketides

Sesquiterpenoids (C15 terpenoids) are a group of terpenoids consisting of three isoprene units. They are derive from farnesyl diphosphate (FPP) and can be cyclized to produce various skeletal structures. Sesquiterpenoid biosynthesis begins with the loss of diphosphate from FPP under the action of sesquiterpene synthesis enzymes, generating an allylic cation that is highly susceptible to intramolecular attacks. Cyclization of the farnesyl cation may take place onto either of the remaining double bonds with the result that 6-, 10-, or 11-membered rings may be formed. Many sesquiterpenoids have been isolated from plants, fungi, marine organisms, and Streptomyces species. This map shows a few examples of acyclic and cyclic sesquiterpenoids.

Reactions:
* Squalene <=> Diploptene (R07322, EC 5.4.99.17). Catalysed by squalene-hopene/tetraprenyl-beta-curcumene cyclase: H0264_16265.
* Squalene => Diplopterol. Squalene + H2O <=> Diplopterol (R07323, EC 4.2.1.129). Catalysed by squalene-hopene/tetraprenyl-beta-curcumene cyclase: H0264_16265.
* trans,trans-Farnesyl diphosphate => (1E,4S,5E,7R)-Germacra-1(10),5-dien-11-ol. trans,trans-Farnesyl diphosphate + H2O <=> (1E,4S,5E,7R)-Germacra-1(10),5-dien-11-ol + Diphosphate (R07647, EC 4.2.3.22). Catalysed by germacradienol/geosmin synthase: H0264_13605.
* (1E,4S,5E,7R)-Germacra-1(10),5-dien-11-ol => Geosmin. (1E,4S,5E,7R)-Germacra-1(10),5-dien-11-ol + H2O <=> Geosmin + Acetone (R09487, EC 4.1.99.16). Catalysed by germacradienol/geosmin synthase: H0264_13605.
* trans,trans-Farnesyl diphosphate => (-)-Germacrene D. trans,trans-Farnesyl diphosphate <=> (-)-Germacrene D + Diphosphate (R07648, EC 4.2.3.75). Catalysed by germacradienol/geosmin synthase: H0264_13605.
